AMP biosynthesis via salvage pathway in Onychorhynchus coronatus

Class: Purine metabolism. Proteins placed by automatic annotation (unreviewed entries).

Sub-pathway: AMP from adenine
Step 1 of 1: adenine phosphoribosyltransferase (EC 2.4.2.7). Genes: Aprt (ONYCOR_R09367, A0A7K5ZBU6)
  AMP + diphosphate = 5-phospho-alpha-D-ribose 1-diphosphate + adenine [RHEA:16609]

Sub-pathway: AMP from adenosine
Step 1 of 1: adenosine kinase (EC 2.7.1.20). Genes: Adk (ONYCOR_R07342, A0A7K5ZA25)
  adenosine + ATP = AMP + ADP + H(+) [RHEA:20824]
